Regulon: GRMZM2G125243 targets
Species: Zea mays
Database: PlantRegMap
Family: bZIP
Method: promoter motif matches that lie in conserved elements or pass the FunTFBS conservation filter

Targets with a functional binding site (FunTFBS) (8):
GRMZM2G102497, GRMZM2G512386, GRMZM2G093603, GRMZM2G087787, GRMZM2G417835, GRMZM2G056357, GRMZM2G008290, GRMZM2G080521

Targets with a motif in a conserved element (29):
GRMZM2G178886, GRMZM2G480777, GRMZM2G133629, GRMZM2G475482, GRMZM2G307823, GRMZM2G180825, GRMZM5G855124, GRMZM2G051151, GRMZM2G023237, GRMZM2G321076, GRMZM2G419777, GRMZM5G844017, GRMZM2G115162, GRMZM2G432083, AC202930.4_FG007, GRMZM2G023694, GRMZM2G474119, GRMZM2G098279, GRMZM5G854045, GRMZM2G166711, GRMZM2G173928, GRMZM2G161560, GRMZM2G171435, GRMZM2G095905, GRMZM2G077356,
GRMZM2G316256, GRMZM2G369216, GRMZM5G867518, GRMZM2G092409
